A KEGG organism pathway
Organism: Actinoplanes oblitus (Prokaryotes > Bacteria > Actinomycetota > Actinoplanes)
The steps and any description are KEGG's general ones. This genome's genes are matched to them by orthology.
Only part of this genome's gene assignments is listed here.

## Reaction sequence 1 (genes listed for only part of it)
1. Sulfur-carrier protein => Adenylyl-[sulfur-carrier protein]. Reaction R07459.
2. Adenylyl-[sulfur-carrier protein] => Thiocarboxy-[sulfur-carrier protein]. Reaction R07461.
3. New starting compound: Glycine => Iminoglycine. Glycine + Oxygen <=> Iminoglycine + Hydrogen peroxide (R07463, EC 1.4.3.19). Catalysed by glycine oxidase: thiO (ACTOB_000655).
4. 1-Deoxy-D-xylulose 5-phosphate + Iminoglycine + Thiocarboxy-[sulfur-carrier protein] => 2-[(2R,5Z)-2-Carboxy-4-methylthiazol-5(2H)-ylidene]ethyl phosphate. 1-Deoxy-D-xylulose 5-phosphate + Iminoglycine + Thiocarboxy-[sulfur-carrier protein] <=> 2-[(2R,5Z)-2-Carboxy-4-methylthiazol-5(2H)-ylidene]ethyl phosphate + Sulfur-carrier protein + 2 H2O (R10247, EC 2.8.1.10). Catalysed by thiazole synthase: ACTOB_000657.
5. 2-[(2R,5Z)-2-Carboxy-4-methylthiazol-5(2H)-ylidene]ethyl phosphate => 2-(2-Carboxy-4-methylthiazol-5-yl)ethyl phosphate. Reaction R09977.
6. New starting compound: Aminoimidazole ribotide => 4-Amino-2-methyl-5-(phosphooxymethyl)pyrimidine. Aminoimidazole ribotide + S-Adenosyl-L-methionine <=> 4-Amino-2-methyl-5-(phosphooxymethyl)pyrimidine + 5'-Deoxyadenosine + L-Methionine + Formate + CO (R03472, EC 4.1.99.17). Catalysed by phosphomethylpyrimidine synthase: thiC (ACTOB_000660).
7. 4-Amino-2-methyl-5-(phosphooxymethyl)pyrimidine => 4-Amino-5-hydroxymethyl-2-methylpyrimidine diphosphate. ATP + 4-Amino-2-methyl-5-(phosphooxymethyl)pyrimidine <=> ADP + 4-Amino-5-hydroxymethyl-2-methylpyrimidine diphosphate (R04509, EC 2.7.4.7). Catalysed by hydroxymethylpyrimidine/phosphomethylpyrimidine kinase: thiD (ACTOB_000659).
8. 4-Amino-5-hydroxymethyl-2-methylpyrimidine diphosphate + 2-(2-Carboxy-4-methylthiazol-5-yl)ethyl phosphate => Thiamin monophosphate. 4-Amino-5-hydroxymethyl-2-methylpyrimidine diphosphate + 2-(2-Carboxy-4-methylthiazol-5-yl)ethyl phosphate <=> Thiamin monophosphate + Diphosphate + CO2 (R10712, EC 2.5.1.3). Catalysed by thiamine-phosphate pyrophosphorylase: ACTOB_000654.
9. Thiamin monophosphate => Thiamin diphosphate. ATP + Thiamin monophosphate <=> ADP + Thiamin diphosphate (R00617, EC 2.7.4.16). Catalysed by thiamine-monophosphate kinase: ACTOB_007612.

## Reaction sequence 2 (genes listed for only part of it)
1. 5-(2-Hydroxyethyl)-4-methylthiazole => 4-Methyl-5-(2-phosphooxyethyl)thiazole. Reaction R04448.
2. New starting compound: 4-Amino-5-hydroxymethyl-2-methylpyrimidine => 4-Amino-2-methyl-5-(phosphooxymethyl)pyrimidine. ATP + 4-Amino-5-hydroxymethyl-2-methylpyrimidine <=> ADP + 4-Amino-2-methyl-5-(phosphooxymethyl)pyrimidine (R03471, EC 2.7.1.49). Catalysed by hydroxymethylpyrimidine/phosphomethylpyrimidine kinase: thiD.
3. 4-Amino-2-methyl-5-(phosphooxymethyl)pyrimidine => 4-Amino-5-hydroxymethyl-2-methylpyrimidine diphosphate. Reaction R04509 (thiD), as in step 7 of reaction sequence 1.
4. 4-Amino-5-hydroxymethyl-2-methylpyrimidine diphosphate + 4-Methyl-5-(2-phosphooxyethyl)thiazole => Thiamin monophosphate. 4-Amino-5-hydroxymethyl-2-methylpyrimidine diphosphate + 4-Methyl-5-(2-phosphooxyethyl)thiazole <=> Diphosphate + Thiamin monophosphate (R03223, EC 2.5.1.3). Catalysed by thiamine-phosphate pyrophosphorylase: ACTOB_000654.

## Further reactions
- Thiamin monophosphate => Thiamine. Thiamin monophosphate + H2O <=> Thiamine + Orthophosphate (R02135, EC 3.1.3.100). Catalysed by ribosome biogenesis GTPase / thiamine phosphate phosphatase: rsgA (ACTOB_001806), rsgA (ACTOB_007841).
- Thiamin diphosphate => Thiamin monophosphate. Thiamin diphosphate + H2O <=> Thiamin monophosphate + Orthophosphate (R00615, EC 3.6.1.-). Catalysed by ribosome biogenesis GTPase / thiamine phosphate phosphatase: rsgA.
- Thiamin diphosphate => Thiamin triphosphate. Thiamin diphosphate + ADP <=> Thiamin triphosphate + AMP (R11319, EC 2.7.4.3). Catalysed by adenylate kinase: ACTOB_000640, ACTOB_006646.
- D-Glyceraldehyde 3-phosphate + Pyruvate => 1-Deoxy-D-xylulose 5-phosphate. Pyruvate + D-Glyceraldehyde 3-phosphate <=> 1-Deoxy-D-xylulose 5-phosphate + CO2 (R05636, EC 2.2.1.7). Catalysed by 1-deoxy-D-xylulose-5-phosphate synthase: dxs (ACTOB_007385).
- [Enzyme]-cysteine + L-Cysteine => [Enzyme]-S-sulfanylcysteine. [Enzyme]-cysteine + L-Cysteine <=> [Enzyme]-S-sulfanylcysteine + L-Alanine (R07460, EC 2.8.1.7). Catalysed by cysteine desulfurase: ACTOB_001612, ACTOB_007678.

The pathway described above: Thiamine metabolism - Actinoplanes oblitus
KEGG pathway aou00730
Class: Metabolism > Metabolism of cofactors and vitamins
